UDP-N-acetyl-alpha-D-glucosamine biosynthesis in Selenomonas sputigena ATCC 35185

Class: Nucleotide-sugar biosynthesis. Proteins placed by automatic annotation (unreviewed entries).

Sub-pathway: UDP-N-acetyl-alpha-D-glucosamine from N-acetyl-alpha-D-glucosamine 1-phosphate
Step 1 of 1: UDP-N-acetylglucosamine diphosphorylase (EC 2.7.7.23); glucosamine-1-phosphate N-acetyltransferase (EC 2.3.1.157). Genes: glmU (Selsp_1638, F4EVY9)
  N-acetyl-alpha-D-glucosamine 1-phosphate + UTP + H(+) = UDP-N-acetyl-alpha-D-glucosamine + diphosphate [RHEA:13509]
  alpha-D-glucosamine 1-phosphate + acetyl-CoA = N-acetyl-alpha-D-glucosamine 1-phosphate + CoA + H(+) [RHEA:13725]
